Pyruvate metabolism in Capnocytophaga bilenii
Subsystem of 2819369.3 (emmamglass/ProbioticsAndWomensHealth), a genome-scale metabolic model of Capnocytophaga bilenii. It holds 7 reactions and 8 genes.
The model file names no subsystems; reactions are grouped by the subsystem or pathway that their identifiers have in BiGG, VMH, KEGG or MetaCyc, so a group may be only a fragment of its pathway.
Identifiers like capn:CBG49_02900 are KEGG genes, often of other species, which seem to stand in for this genome's matching genes.

1. Malate Dehydrogenase (Oxaloacetate Decarboxylating) (Nadp+) (rxn27983_c), EC 1.1.1.40
   NADP + L-Malate ⇌ NADPH + CO2 + Pyruvate  (cytosol)
   Genes: capn:CBG49_02900

2. Pyruvate:Ubiquinone Oxidoreductase (rxn02253_c), EC 1.2.5.1
   Ferricytochrome b1 + H2O + Pyruvate ⇌ Ferrocytochrome b1 + CO2 + Acetate + 2 H+  (cytosol)
   Genes: clk:CGC53_04755

3. L-Lactate Dehydrogenase (Ferricytochrome) (rxn35452_c), EC 1.1.2.3
   L-Lactate + 2 Cytochrome c3+ ⇌ Pyruvate + 2 H+ + 2 Cytochrome c2+  (cytosol)
   Genes: capf:FOC45_06410

4. D-Lactate Dehydrogenase (rxn34235_c), EC 1.1.1.28
   NAD + D-Lactate ⇌ NADH + Pyruvate + H+  (cytosol)
   Genes: capf:FOC45_07885

5. NTP:pyruvate O2-phosphotransferase (rxn01667_c), EC 2.7.1.40
   NTP + Pyruvate ⇌ NDP + Phosphoenolpyruvate + H+  (cytosol)
   Genes: capf:FOC45_01190

6. (R)-S-Lactoylglutathione methylglyoxal-lyase (isomerizing) (rxn38132_c), EC 4.4.1.5
   (R)-S-Lactoylglutathione ⇌ GSH + 2-Oxopropanal  (cytosol)
   Genes: bacw:QR42_02240

7. Glyoxalase Ii (rxn33079_c), EC 3.1.2.6
   H2O + (R)-S-Lactoylglutathione ⇌ D-Lactate + GSH + H+  (cytosol)
   Genes: fba:FIC_01582 or chy:CHY_2221

Genes: capn:CBG49_02900, bacw:QR42_02240, fba:FIC_01582, chy:CHY_2221, clk:CGC53_04755, capf:FOC45_06410, capf:FOC45_07885, capf:FOC45_01190